MapMan bin: Protein homeostasis > autophagy > initiation complex > accessory component ATG13
Species: Spirodela polyrhiza
Database: MapMan bin assignment (PLAZA 5.0)
Identifier: 19.3.1.2
Parent bin: Protein homeostasis > autophagy > initiation complex

Genes assigned to this bin (2):
- Spipo1G0109600
- Spipo7G0044900
